# Protein homeostasis > protein quality control > smallHsp holdase chaperone activities > class-M-II protein

Organism: Davidia involucrata
Source: MapMan bin assignment (PLAZA 5.0)

Genes assigned to this bin (2):
- Dinv30596
- Dinv29220

Identifier: 19.1.8.9
Parent bin: Protein homeostasis > protein quality control > smallHsp holdase chaperone activities
